Gut microbiome atlas model msp_1419: Arginine and proline metabolism
Organism: unclassified Sutterella (metagenomic species pangenome msp_1419)
11 reactions.
The model file names no subsystems; reactions are grouped by the subsystem or pathway that their identifiers have in BiGG, VMH, KEGG or MetaCyc, so a group may be only a fragment of its pathway.

1. N2-Acetyl-L-ornithine amidohydrolase (rxn00469), EC 3.5.1.14, 3.5.1.16
   H2O + N-Acetylornithine -> Acetate + Ornithine  (cytosol)

2. L-Ornithine carboxy-lyase (rxn00470), EC 4.1.1.17
   Ornithine + H+ -> CO2 + Putrescine  (cytosol)

3. Carbamoyl-phosphate:L-ornithine carbamoyltransferase (rxn01019), EC 2.1.3.3
   Ornithine + Carbamoylphosphate -> Phosphate + 2 H+ + Citrulline  (cytosol)

4. Creatinine amidohydrolase (rxn01374), EC 3.5.2.10
   H2O + Creatinine -> Creatine  (cytosol)

5. alpha-Aminobutyryl histidine hydrolase (rxn01464), EC 3.4.13.3
   H2O + Homocarnosine <-> L-Histidine + GABA  (cytosol)

6. N2-Acetyl-L-ornithine:2-oxoglutarate aminotransferase (rxn01637), EC 2.6.1.11
   2-Oxoglutarate + N-Acetylornithine <-> L-Glutamate + 2-Acetamido-5-oxopentanoate  (cytosol)

7. ATP:L-glutamate 5-phosphotransferase (rxn00179), EC 2.7.2.11
   ATP + L-Glutamate + H+ <-> ADP + L-Glutamyl 5-phosphate  (cytosol)

8. L-Glutamate-5-semialdehyde:NADP+ 5-oxidoreductase (phosphorylationg) (rxn02373), EC 1.2.1.41
   NADP + Phosphate + L-Glutamate5-semialdehyde <-> NADPH + L-Glutamyl 5-phosphate  (cytosol)

9. Acetyl-CoA:L-glutamate N-acetyltransferase (rxn00192), EC 2.3.1.1
   Acetyl-CoA + L-Glutamate -> CoA + H+ + N-Acetyl-L-glutamate  (cytosol)

10. ATP:N-acetyl-L-glutamate 5-phosphotransferase (rxn01917), EC 2.7.2.8
   ATP + H+ + N-Acetyl-L-glutamate <-> ADP + n-acetylglutamyl-phosphate  (cytosol)

11. N-Acetyl-L-glutamate-5-semialdehyde:NADP+ 5-oxidoreductase (rxn02465), EC 1.2.1.38
   NADP + Phosphate + 2-Acetamido-5-oxopentanoate <-> NADPH + n-acetylglutamyl-phosphate  (cytosol)